# Sulfur relay system - Shewanella carassii
KEGG pathway scaa04122
Organism: Shewanella carassii (Prokaryotes > Bacteria > other Gammaproteobacteria > Shewanella)
Derived from the reference map by orthology, which does not show that the pathway is active here.
Only part of this genome's gene assignments is listed here.
Class: Genetic Information Processing > Folding, sorting and degradation

Interactions and regulation (reference wiring, genes placed by orthology)
* iscS activates sseA.
* moaD binds moeB.
* moaD activates moaE.
* iscS activates moeB.
* tusB activates tusC.
* tusD activates tusC and tusE.
* tusE activates mnmA by binding.
* iscS activates thiI.

Genes
* mnmA (TUM17387_17020): tRNA-specific 2-thiouridylase MnmA [K00566; EC 2.8.1.13]
* sseA (TUM17387_16360): sulfurtransferase [K01011; EC 2.8.1.1, 2.8.1.2]
* thiI (TUM17387_12660): tRNA sulfurtransferase [K03151; EC 2.8.1.4]
* thiS (TUM17387_19030): sulfur carrier protein [K03154]
* moaE (TUM17387_37290): molybdopterin guanine dinucleotide biosynthesis protein MoaE [K03635; EC 2.8.1.12]
* moaD (TUM17387_37300): sulfur-carrier protein [K03636]
* moaC (TUM17387_37310): cyclic pyranopterin monophosphate synthase accessory protein [K03637; EC 4.6.1.17]
* TUM17387_37320: molybdenum cofactor biosynthesis protein B [K03638; EC 2.7.7.75]
* moaA_1 (TUM17387_00740): cyclic pyranopterin monophosphate synthase [K03639; EC 4.1.99.22]
* moaA_2 (TUM17387_37330): cyclic pyranopterin monophosphate synthase [K03639; EC 4.1.99.22]
* mogA (TUM17387_00980): molybdopterin adenylyltransferase [K03831; EC 2.7.7.75]
* iscS (TUM17387_15000): cysteine desulfurase IscS [K04487; EC 2.8.1.7]
* tusD (TUM17387_20160): tRNA 2-thiouridine synthesizing protein D [K07235; EC 2.8.1.-]
* tusC (TUM17387_20170): tRNA 2-thiouridine synthesizing protein C [K07236]
* tusB (TUM17387_20180): tRNA 2-thiouridine synthesizing protein B [K07237]
* tusE (TUM17387_20190): tRNA 2-thiouridine synthesizing protein E [K11179; EC 2.8.1.-]
* moeB (TUM17387_37140): molybdopterin-synthase adenylyltransferase MoeB [K21029; EC 2.7.7.80]
